Pentose phosphate pathway in Halanaerobium salsuginis

Class: Carbohydrate degradation. Proteins placed by automatic annotation (unreviewed entries).

Sub-pathway: D-ribose 5-phosphate from D-ribulose 5-phosphate (non-oxidative stage)
Step 1 of 1: ribose-5-phosphate isomerase (EC 5.3.1.6). Genes: rpiA (SAMN02983006_02902, A0A1I4NHR1)
  aldehydo-D-ribose 5-phosphate = D-ribulose 5-phosphate [RHEA:14657]

Sub-pathway: D-ribulose 5-phosphate from D-glucose 6-phosphate (oxidative stage)
Step 1 of 3: glucose-6-phosphate dehydrogenase (NADP(+)) (EC 1.1.1.49); glucose-6-phosphate dehydrogenase [NAD(P)(+)] (EC 1.1.1.363). Genes: zwf (SAMN02983006_02189, A0A1I4L354)
  D-glucose 6-phosphate + NADP(+) = 6-phospho-D-glucono-1,5-lactone + NADPH + H(+) [RHEA:15841]
Step 3 of 3: phosphogluconate dehydrogenase (NADP(+)-dependent, decarboxylating) (EC 1.1.1.44). Genes: SAMN02983006_02191 (A0A1I4L2D2)
  6-phospho-D-gluconate + NADP(+) = D-ribulose 5-phosphate + CO2 + NADPH [RHEA:10116]
